UDP-α-D-galactose biosynthesis

Organism: Oryza nivara
Source: OnivaraCyc enzyme list, placed on PMN pathways by enzyme name (computationally predicted pathway/genome database)

Reactions in order:
1. UDP-α-D-glucose <=> UDP-α-D-galactose (EC 5.1.3.2; UDPGLUCEPIM-RXN)
   enzyme: UDP-glucose 4-epimerase, encoded by ONIVA05G30030, ONIVA01G27260, ONIVA10G00170, ONIVA09G18160, ONIVA08G13450

Genes (5): ONIVA05G30030, ONIVA01G27260, ONIVA10G00170, ONIVA09G18160, ONIVA08G13450

Identifier: PWY-7344
Synonyms: UDP-D-galactose biosynthesis
Pathway class: UDP-sugar Biosynthesis
Linked pathways: UDP-α-D-glucose -> UDP-α-D-glucose biosynthesis I
Evidence in the reference record: experimental

Summary (from the reference record of this pathway):
UDP-α-D-galactose is the activated form of D-galactopyranose. While it is often produced as an intermediate of galactose catabolism (see D-galactose degradation I (Leloir pathway)), this nucleotide sugar is also involved in the production of many types of polysaccharides, glycans, and glycoconjugates in both prokaryotes and eukaryotes. In prokaryotes, UDP-α-D-galactose is a common precursor for O-antigens and S-layer polysaccharides (see superpathway of UDP-glucose-derived O-antigen building blocks biosynthesis), protein glycosylation (see for example protein O-glycosylation (bacterial)) and cell wall polymers (see mycolyl-arabinogalactan-peptidoglycan complex biosynthesis). A few examples for eukaryotic polysaccharides whose biosynthesis requires UDP-α-D-galactose include xyloglucans (xyloglucan biosynthesis), glycolipids (galactolipid biosynthesis I), glycosaminoglycans (glycosaminoglycan-protein linkage region biosynthesis), glycoalkaloids (α-solanine/α-chaconine biosynthesis), fagopyritols (A series fagopyritols biosynthesis) and saponins (soybean saponin I biosynthesis).
